DOF1 targets
Arabidopsis thaliana, PlantRegMap

Transcription factor gene: AT1G51700
Family: Dof
Product: DOF zinc finger protein 1
Method: promoter motif matches that lie in conserved elements or pass the FunTFBS conservation filter

Targets with a functional binding site (FunTFBS) (99):
AAC1, AT1G05290, AT1G05920, AT1G15090, AT1G16170, AT1G16180, AT1G19880, AT1G27420, AT1G28000, AT1G29041, AT1G30972, AT1G49850, AT1G51355, AT1G59550, AT1G67720, AT1G77460, AT2G18910, AT2G20870, AT2G25780, AT2G30940, AT2G32350, AT2G33850, AT2G34186, AT2G34310, AT2G39360,
AT2G40530, AT2G41820, AT2G44430, AT2G46915, AT3G01270, AT3G07185, AT3G12760, AT3G13800, AT3G21690, AT3G25719, AT3G25720, AT3G30460, AT3G45220, AT3G51110, AT3G57250, AT3G59680, AT3G59695, AT4G01595, AT4G01960, AT4G08630, AT4G18580, AT4G18590, AT4G18630, AT4G28650, AT4G30880,
AT4G32020, AT4G39790, AT5G08540, AT5G09445, AT5G14210, AT5G17980, AT5G18610, AT5G63490, BRL1, BSK1, CPUORF7, CRK1, CRY2, CYP705A13, DGK1, DPE2, EMB3010, ERA1, ERF7, EXO70D1, FRD3, GolS3, GPX2, GRF6, GSL11,
Hsp70-15, KNU, LOG5, MBP2, MGE1, MIR168a, MYB3R-4, NAC007, NAC097, PHYA, PMSR3, POLGAMMA2, PRA1.F4, PRR3, PRXIIF, PUM18, RECQ4B, RPA70D, SRS4, SYTD, TOPP3, TPPH, TRM15, UBC30

Targets with a motif in a conserved element (396):
ABCB14 ABCC10 ABCG14 ABCG26 ABI3 ACO2 AGL103 AHP3 AIL6 ANX2 APG9 ARAC1 AT1G02380 AT1G03050 AT1G03365 AT1G04150 AT1G05140 AT1G05370 AT1G05910 AT1G06710 AT1G07470 AT1G07760 AT1G08165 AT1G09460 AT1G11670
AT1G12890 AT1G13920 AT1G14390 AT1G14460 AT1G16760 AT1G16960 AT1G19240 AT1G21090 AT1G21510 AT1G23530 AT1G26530 AT1G29290 AT1G29980 AT1G31430 AT1G31440 AT1G31772 AT1G32700 AT1G33030 AT1G33700 AT1G35490 AT1G43020 AT1G43171 AT1G48690 AT1G49975 AT1G57630
AT1G61350 AT1G61860 AT1G62730 AT1G62870 AT1G62900 AT1G65240 AT1G66460 AT1G67670 AT1G68330 AT1G68350 AT1G68430 AT1G68860 AT1G70949 AT1G70950 AT1G71110 AT1G72720 AT1G73770 AT1G77800 AT2G01210 AT2G01275 AT2G01990 AT2G02400 AT2G02780 AT2G03500 AT2G05500
AT2G05510 AT2G06020 AT2G07599 AT2G07757 AT2G07762 AT2G07763 AT2G12646 AT2G16240 AT2G16385 AT2G17530 AT2G19630 AT2G20080 AT2G22730 AT2G24513 AT2G27060 AT2G28315 AT2G29040 AT2G30890 AT2G32560 AT2G34350 AT2G34450 AT2G36410 AT2G37100 AT2G38570 AT2G40640
AT2G43230 AT2G43760 AT2G43945 AT2G44500 AT2G44600 AT2G45520 AT2G45530 AT2G45720 AT3G02360 AT3G02790 AT3G05050 AT3G05390 AT3G06142 AT3G07540 AT3G07750 AT3G08600 AT3G09340 AT3G10760 AT3G12710 AT3G13180 AT3G15650 AT3G15800 AT3G17370 AT3G17380 AT3G17675
AT3G20530 AT3G24450 AT3G25590 AT3G26020 AT3G26760 AT3G29255 AT3G48200 AT3G49350 AT3G50780 AT3G50895 AT3G51070 AT3G51760 AT3G53580 AT3G55780 AT3G56180 AT3G56760 AT3G56810 AT3G57450 AT3G58060 AT3G59300 AT3G61750 AT3G61755 AT4G00940 AT4G02250 AT4G11020
AT4G11440 AT4G13600 AT4G14320 AT4G14330 AT4G14415 AT4G17560 AT4G17800 AT4G20350 AT4G20970 AT4G21215 AT4G22120 AT4G22770 AT4G23870 AT4G24265 AT4G24320 AT4G25260 AT4G26005 AT4G26010 AT4G26488 AT4G29240 AT4G29920 AT4G31000 AT4G32000 AT4G32330 AT4G32605
AT4G33040 AT4G33390 AT4G34600 AT4G34810 AT4G35500 AT4G37700 AT4G37810 AT5G01720 AT5G02550 AT5G04460 AT5G05800 AT5G06370 AT5G06730 AT5G09240 AT5G10990 AT5G11280 AT5G15790 AT5G15880 AT5G16210 AT5G17950 AT5G18460 AT5G20820 AT5G21222 AT5G22780 AT5G23390
AT5G28370 AT5G28450 AT5G28460 AT5G28690 AT5G36230 AT5G41050 AT5G41620 AT5G42220 AT5G42310 AT5G42410 AT5G45470 AT5G45840 AT5G48385 AT5G48460 AT5G54400 AT5G56940 AT5G60580 AT5G60710 AT5G62576 AT5G63940 AT5G64710 AT5G65170 AT5G66050 AT5G66440 AT5G67460
ATCG00370 ATCG00400 ATCG01150 ATCRT1 ATH1 ATL4H ATMG00230 ATMG00370 ATMG00380 ATMG00630 ATMG01040 BARD1 BAS1 BEE2 BKI1 BLT BME3 BRM BTS BZIP9 CAT3 CDC48 CESA1 CIA2 CIPK3
ckl12 CKX7 CLE19 CLE42 CLL2 CML11 CNGC13 CNGC19 COL9 CPC CPK13 CYP712A1 CYP76C5 DAG1 DAG2 DAR2 DGK2 EMB1270 EMB1789 EOL2 EXPA10 EXPA4 FAB1C FAF4 Fes1A
GATL10 GDU4 GGH1 GH3.9 GLP5 GRF1 GSL04 HAB1 HAE HIS4 HK2 Hop2 HSFB2A IDD5 IDL1 IPT3 IQD12 IRX15-L J2 JAZ10 JMJD5 KAN KAN2 KICP-02 KUF1
LBD15 LCR LOB LSH2 LUL4 MAKR5 MAKR6 MAPKKK16 MIR156a MIR163 MIR172e MOS1 MS1 MYB46 MYB6 MYB82 MYB86 NAC038 NAC057 NAC074 NACA5 NADP-ME1 NCED2 ndhH ndhK
NTT OBP2 OBP3 OFP11 OFP8 PAB3 PARP1 PAT2 pEARLI4 PHO1;H1 PHT4;2 PI PK1B PNT1 PRAF1 PRK6 PSAT1 psbA psbT PTF1 PUB17 PXY Rap2.6L RBP31 RHF1A
RIC1 RIC2 RPL10B rpl22 rps15 rps19 RR24 RTFL10 RUL1 SAR1 SEU SHP1 SHP2 SOFL1 SP1L3 SPA3 SPL13A SPL13B ST2A STN1 SVL4 TBL27 TBL36 TBL43 TCP20
TFIIB TOE3 TPPE TPR2 TRFL3 TTG2 UBC22 UGD1 UTR2 VPS20.2 WOX4 WRKY25 WRKY31 WSIP2 XDH2 XIF XLG2 XT2 YKT61 ZF2 ZFN1
